Transport, extracellular in Solobacterium moorei DSM 22971
Subsystem of AGORA2 Solobacterium moorei DSM 22971, a genome-scale metabolic model of Solobacterium moorei DSM 22971, version 2.01. It holds 137 reactions and 108 genes.

reaction | equation | compartment | EC | gene rule | PMID
2-Demethylmenaquinone 8 uptake via ABC transporter | 2-Demethylmenaquinone 8 [extracellular space] + ATP [cytosol] + H2O [cytosol] → 2-Demethylmenaquinone 8 [cytosol] + ADP [cytosol] + H+ [cytosol] + phosphate [cytosol] | several | - | - | -
L-Dopa transport in via proton symport | L-dopa [extracellular space] + H+ [extracellular space] → L-dopa [cytosol] + H+ [cytosol] | several | - | - | -
L-Dopa transport in via proton symport | 5-hydroxy-L-tryptophan [extracellular space] + H+ [extracellular space] → 5-hydroxy-L-tryptophan [cytosol] + H+ [cytosol] | several | - | - | -
Acetaldehyde Reversible Transport | Acetaldehyde [extracellular space] ⇌ Acetaldehyde [cytosol] | several | - | - | -
N-Acetyl-D-glucosamine transport via PEP:Pyr PTS | N-acetyl-D-glucosamine [extracellular space] + Phosphoenolpyruvate [cytosol] → N-acetyl-D-glucosamine 6-phosphate(2-) [cytosol] + Pyruvate [cytosol] | several | 2.7.1.69 | g.207281.CDS.109 and g.207281.CDS.977 and (g.207281.CDS.384 or g.207281.CDS.528) and (g.207281.CDS.384 or g.207281.CDS.528) | -
acetate transporter | Acetate [extracellular space] ⇌ Acetate [cytosol] | several | - | - | -
L-alanyl-L-aspartate transport via ABC system | L-alanyl-L-aspartate [extracellular space] + ATP [cytosol] + H2O [cytosol] → ADP [cytosol] + L-alanyl-L-aspartate [cytosol] + H+ [cytosol] + phosphate [cytosol] | several | - | (g.207281.CDS.1142 or g.207281.CDS.1818 or g.207281.CDS.1936 or g.207281.CDS.308) or (g.207281.CDS.1553 or g.207281.CDS.1817) or (g.207281.CDS.1344 or g.207281.CDS.1225 or g.207281.CDS.1586 or g.207281.CDS.53) or (g.207281.CDS.145 or g.207281.CDS.1574 or g.207281.CDS.1257 or g.207281.CDS.1343) | -
L-alanyl-L-glutamine transport via ABC system | L-alanyl-L-glutamine [extracellular space] + ATP [cytosol] + H2O [cytosol] → ADP [cytosol] + L-alanyl-L-glutamine [cytosol] + H+ [cytosol] + phosphate [cytosol] | several | - | (g.207281.CDS.1936 or g.207281.CDS.308 or g.207281.CDS.1818 or g.207281.CDS.1142) or (g.207281.CDS.1817 or g.207281.CDS.1553) or (g.207281.CDS.1344 or g.207281.CDS.1225 or g.207281.CDS.1586 or g.207281.CDS.53) or (g.207281.CDS.1257 or g.207281.CDS.1574 or g.207281.CDS.145 or g.207281.CDS.1343) | -
L-alanyl-L-glutamate transport via ABC system | L-alanyl-L-glutamate [extracellular space] + ATP [cytosol] + H2O [cytosol] → ADP [cytosol] + L-alanyl-L-glutamate [cytosol] + H+ [cytosol] + phosphate [cytosol] | several | - | (g.207281.CDS.1936 or g.207281.CDS.308 or g.207281.CDS.1142 or g.207281.CDS.1818) or (g.207281.CDS.1553 or g.207281.CDS.1817) or (g.207281.CDS.1586 or g.207281.CDS.53 or g.207281.CDS.1225 or g.207281.CDS.1344) or (g.207281.CDS.1343 or g.207281.CDS.1257 or g.207281.CDS.145 or g.207281.CDS.1574) | -
L-alanylglycine transport via ABC system | L-alanylglycine [extracellular space] + ATP [cytosol] + H2O [cytosol] → ADP [cytosol] + L-alanylglycine [cytosol] + H+ [cytosol] + phosphate [cytosol] | several | - | (g.207281.CDS.1936 or g.207281.CDS.308 or g.207281.CDS.1142 or g.207281.CDS.1818) or (g.207281.CDS.1553 or g.207281.CDS.1817) or (g.207281.CDS.1344 or g.207281.CDS.1225 or g.207281.CDS.53 or g.207281.CDS.1586) or (g.207281.CDS.1343 or g.207281.CDS.1257 or g.207281.CDS.1574 or g.207281.CDS.145) | -
L-alanyl-L-histidine transport via ABC system | L-alanyl-L-histidine [extracellular space] + ATP [cytosol] + H2O [cytosol] → ADP [cytosol] + L-alanyl-L-histidine [cytosol] + H+ [cytosol] + phosphate [cytosol] | several | - | (g.207281.CDS.1936 or g.207281.CDS.308 or g.207281.CDS.1142 or g.207281.CDS.1818) or (g.207281.CDS.1553 or g.207281.CDS.1817) or (g.207281.CDS.53 or g.207281.CDS.1586 or g.207281.CDS.1344 or g.207281.CDS.1225) or (g.207281.CDS.1574 or g.207281.CDS.145 or g.207281.CDS.1257 or g.207281.CDS.1343) | -
L-alanyl-L-leucine transport via ABC system | L-alanyl-L-leucine [extracellular space] + ATP [cytosol] + H2O [cytosol] → ADP [cytosol] + L-alanyl-L-leucine [cytosol] + H+ [cytosol] + phosphate [cytosol] | several | - | (g.207281.CDS.1818 or g.207281.CDS.1142 or g.207281.CDS.1936 or g.207281.CDS.308) or (g.207281.CDS.1553 or g.207281.CDS.1817) or (g.207281.CDS.1225 or g.207281.CDS.1344 or g.207281.CDS.1586 or g.207281.CDS.53) or (g.207281.CDS.1257 or g.207281.CDS.145 or g.207281.CDS.1574 or g.207281.CDS.1343) | -
L-alanyl-L-threonine transport via ABC system | L-alanyl-L-threonine [extracellular space] + ATP [cytosol] + H2O [cytosol] → ADP [cytosol] + L-alanyl-L-threonine [cytosol] + H+ [cytosol] + phosphate [cytosol] | several | - | (g.207281.CDS.308 or g.207281.CDS.1936 or g.207281.CDS.1142 or g.207281.CDS.1818) or (g.207281.CDS.1817 or g.207281.CDS.1553) or (g.207281.CDS.1586 or g.207281.CDS.53 or g.207281.CDS.1225 or g.207281.CDS.1344) or (g.207281.CDS.1574 or g.207281.CDS.145 or g.207281.CDS.1257 or g.207281.CDS.1343) | -
L-Alanine Reversible Transport via Proton Symport | L-alanine [extracellular space] + H+ [extracellular space] ⇌ L-alanine [cytosol] + H+ [cytosol] | several | - | - | -
arbutin transport via PEP:Pyr PTS | Arbutin [extracellular space] + Phosphoenolpyruvate [cytosol] → Arbutin 6-phosphate [cytosol] + Pyruvate [cytosol] | several | - | (g.207281.CDS.339 or g.207281.CDS.343) and (g.207281.CDS.343 or g.207281.CDS.339) and g.207281.CDS.977 and (g.207281.CDS.343 or g.207281.CDS.339) and g.207281.CDS.109 | -
L-arabinose transport via ABC system | L-arabinose [extracellular space] + ATP [cytosol] + H2O [cytosol] → ADP [cytosol] + L-arabinose [cytosol] + H+ [cytosol] + phosphate [cytosol] | several | 3.6.3.17 | g.207281.CDS.1777 or g.207281.CDS.465 | -
L arginine transport in via proton symport | L-arginine [extracellular space] + H+ [extracellular space] → L-arginine [cytosol] + H+ [cytosol] | several | - | - | -
Y+Lat2 Utilized Transport | L-arginine [extracellular space] + Ornithine [cytosol] ⇌ L-arginine [cytosol] + Ornithine [extracellular space] | several | - | g.207281.CDS.1229 | -
arsenite transport via diffusion | arsenite [extracellular space] ⇌ arsenite [cytosol] | several | - | g.207281.CDS.1308 | -
Arsenate transport via permease | arsenate [extracellular space] ⇌ arsenate [cytosol] | several | - | g.207281.CDS.1308 | -
butanesulfonate transport via ABC system | ATP [cytosol] + butanesulfonate [extracellular space] + H2O [cytosol] → ADP [cytosol] + butanesulfonate [cytosol] + H+ [cytosol] + phosphate [cytosol] | several | - | unknown genes and g.207281.CDS.1653 | -
Butyrate Transport via Proton Symport, Reversible | Butyrate [extracellular space] + H+ [extracellular space] ⇌ Butyrate [cytosol] + H+ [cytosol] | several | - | - | -
Calcium transport via proton antiport, irreversible | calcium(2+) [extracellular space] + H+ [cytosol] → calcium(2+) [cytosol] + H+ [extracellular space] | several | - | - | -
cadmium transport out via ABC system | ATP [cytosol] + Cadmium [cytosol] + H2O [cytosol] → ADP [cytosol] + Cadmium [extracellular space] + H+ [cytosol] + phosphate [cytosol] | several | 3.6.3.3, 3.6.3.46 | g.207281.CDS.1995 or g.207281.CDS.609 | -
cellobiose transport via PEPPyr PTS | cellobiose [extracellular space] + Phosphoenolpyruvate [cytosol] → 6-Phospho-beta-D-glucosyl-(1,4)-D-glucose [cytosol] + Pyruvate [cytosol] | several | - | ((g.207281.CDS.240 or g.207281.CDS.649 or g.207281.CDS.2049) and (g.207281.CDS.144 or g.207281.CDS.2258)) or (g.207281.CDS.546 or g.207281.CDS.2181) | -
L-cysteinylglycine transport via ABC system | ATP [cytosol] + L-cysteinylglycine [extracellular space] + H2O [cytosol] → ADP [cytosol] + L-cysteinylglycine [cytosol] + H+ [cytosol] + phosphate [cytosol] | several | - | (g.207281.CDS.1818 or g.207281.CDS.1142 or g.207281.CDS.1936 or g.207281.CDS.308) or (g.207281.CDS.1817 or g.207281.CDS.1553) or (g.207281.CDS.53 or g.207281.CDS.1586 or g.207281.CDS.1344 or g.207281.CDS.1225) or (g.207281.CDS.1574 or g.207281.CDS.145 or g.207281.CDS.1257 or g.207281.CDS.1343) | -
CO2 Transporter via Diffusion | CO2 [extracellular space] ⇌ CO2 [cytosol] | several | - | - | -
chromate transport out via proton antiport | chromate [cytosol] + H+ [extracellular space] ⇌ chromate [extracellular space] + H+ [cytosol] | several | - | g.207281.CDS.1340 or g.207281.CDS.1891 | -
Cytidine Transport in via Proton Symport, Reversible | Cytidine [extracellular space] + H+ [extracellular space] ⇌ Cytidine [cytosol] + H+ [cytosol] | several | - | - | -
Cobalt transport via ABC system | ATP [cytosol] + Co2+ [extracellular space] + H2O [cytosol] → ADP [cytosol] + Co2+ [cytosol] + H+ [cytosol] + phosphate [cytosol] | several | - | - | -
M-diaminopimelic acid ABC transport | meso-2,6-Diaminoheptanedioate [extracellular space] + ATP [cytosol] + H2O [cytosol] → meso-2,6-Diaminoheptanedioate [cytosol] + ADP [cytosol] + H+ [cytosol] + phosphate [cytosol] | several | - | - | -
2-dehydro-3-deoxy-D-gluconate transport via proton symport, reversible | 2-Dehydro-3-deoxy-D-gluconate [extracellular space] + H+ [extracellular space] ⇌ 2-Dehydro-3-deoxy-D-gluconate [cytosol] + H+ [cytosol] | several | - | g.207281.CDS.1289 or g.207281.CDS.1646 | -
Dopamine transport out via proton symport | Dopamine [cytosol] + H+ [cytosol] → Dopamine [extracellular space] + H+ [extracellular space] | several | - | - | -
Deoxyribose transport via ABC system | ATP [cytosol] + 2-deoxy-D-ribose [extracellular space] + H2O [cytosol] → ADP [cytosol] + 2-deoxy-D-ribose [cytosol] + H+ [cytosol] + phosphate [cytosol] | several | - | unknown genes and g.207281.CDS.1305 and (g.207281.CDS.932 or g.207281.CDS.1003) | -
D-Lactate Transport via Proton Symport | H+ [extracellular space] + D-lactate [extracellular space] ⇌ H+ [cytosol] + D-lactate [cytosol] | several | - | - | -
ethanesulfonate transport via ABC system | ATP [cytosol] + ethanesulfonate [extracellular space] + H2O [cytosol] → ADP [cytosol] + ethanesulfonate [cytosol] + H+ [cytosol] + phosphate [cytosol] | several | - | unknown gene and g.207281.CDS.1653 and unknown gene | -
ethanol reversible transport via proton symport | Ethanol [extracellular space] + H+ [extracellular space] ⇌ Ethanol [cytosol] + H+ [cytosol] | several | - | - | -
iron (II) transport via ABC system | ATP [cytosol] + Fe2+ [extracellular space] + H2O [cytosol] → ADP [cytosol] + Fe2+ [cytosol] + H+ [cytosol] + phosphate [cytosol] | several | - | g.207281.CDS.2160 | -
iron (III) transport via ABC system | ATP [cytosol] + Fe3+ [extracellular space] + H2O [cytosol] → ADP [cytosol] + Fe3+ [cytosol] + H+ [cytosol] + phosphate [cytosol] | several | 3.6.3.30 | - | -
Ferrichrome transport via ABC module | ATP [cytosol] + Ferrichrome [extracellular space] + H2O [cytosol] → ADP [cytosol] + Ferrichrome [cytosol] + H+ [cytosol] + phosphate [cytosol] | several | - | unknown genes and g.207281.CDS.1950 and unknown gene | -
Folate Transport via Proton Symport | Folate [extracellular space] + H+ [extracellular space] ⇌ Folate [cytosol] + H+ [cytosol] | several | - | - | -
formate transport via diffusion | Formate [extracellular space] ⇌ Formate [cytosol] | several | - | - | -
D-fructose transport via PEP:Pyr PTS | D-Fructose [extracellular space] + Phosphoenolpyruvate [cytosol] → D-Fructose 1-phosphate [cytosol] + Pyruvate [cytosol] | several | - | g.207281.CDS.977 and (g.207281.CDS.1902 or g.207281.CDS.961 or g.207281.CDS.1273 or g.207281.CDS.44) and g.207281.CDS.109 and (g.207281.CDS.1059 or g.207281.CDS.961 or g.207281.CDS.1124 or g.207281.CDS.1902) and (g.207281.CDS.1366 or g.207281.CDS.1902 or g.207281.CDS.1124 or g.207281.CDS.961 or g.207281.CDS.1059) | -
Galactitol transport via PEP:Pyr PTS | galactitol [extracellular space] + Phosphoenolpyruvate [cytosol] → Galactitol 1-phosphate [cytosol] + Pyruvate [cytosol] | several | - | unknown gene and g.207281.CDS.1350 and unknown gene and g.207281.CDS.109 and g.207281.CDS.977 | -
D-galactose transport via ABC system | ATP [cytosol] + D-Galactose [extracellular space] + H2O [cytosol] → ADP [cytosol] + D-Galactose [cytosol] + H+ [cytosol] + phosphate [cytosol] | several | 3.6.3.17 | unknown gene and g.207281.CDS.1722 and g.207281.CDS.1605 | -
D-glucosamine transport via PEP:Pyr PTS | D-Glucosamine [extracellular space] + Phosphoenolpyruvate [cytosol] → D-Glucosamine 6-phosphate [cytosol] + Pyruvate [cytosol] | several | - | g.207281.CDS.109 and g.207281.CDS.977 | -
D-glucose transport via ABC system | ATP [cytosol] + D-glucose [extracellular space] + H2O [cytosol] → ADP [cytosol] + D-glucose [cytosol] + H+ [cytosol] + phosphate [cytosol] | several | 3.6.3.17 | g.207281.CDS.465 or g.207281.CDS.1777 | -
D-glucose transport via PEP:Pyr PTS | D-glucose [extracellular space] + Phosphoenolpyruvate [cytosol] → D-Glucose 6-phosphate [cytosol] + Pyruvate [cytosol] | several | - | ((g.207281.CDS.1806 or g.207281.CDS.1333) and g.207281.CDS.1333 and g.207281.CDS.1333) or (g.207281.CDS.1333 and g.207281.CDS.109 and g.207281.CDS.977 and g.207281.CDS.1333 and (g.207281.CDS.1333 or g.207281.CDS.1806)) or ((g.207281.CDS.457 or g.207281.CDS.1609) and (g.207281.CDS.457 or g.207281.CDS.1609)) | -
Glycyl-L-asparagine transport via ABC system | ATP [cytosol] + Glycyl-L-asparagine [extracellular space] + H2O [cytosol] → ADP [cytosol] + Glycyl-L-asparagine [cytosol] + H+ [cytosol] + phosphate [cytosol] | several | - | (g.207281.CDS.308 or g.207281.CDS.1936 or g.207281.CDS.1818 or g.207281.CDS.1142) or (g.207281.CDS.1553 or g.207281.CDS.1817) or (g.207281.CDS.53 or g.207281.CDS.1586 or g.207281.CDS.1344 or g.207281.CDS.1225) or (g.207281.CDS.1343 or g.207281.CDS.1574 or g.207281.CDS.145 or g.207281.CDS.1257) | -
Glycyl-L-aspartate transport via ABC system | ATP [cytosol] + Glycyl-L-aspartate [extracellular space] + H2O [cytosol] → ADP [cytosol] + Glycyl-L-aspartate [cytosol] + H+ [cytosol] + phosphate [cytosol] | several | - | (g.207281.CDS.308 or g.207281.CDS.1936 or g.207281.CDS.1818 or g.207281.CDS.1142) or (g.207281.CDS.1817 or g.207281.CDS.1553) or (g.207281.CDS.1344 or g.207281.CDS.1225 or g.207281.CDS.53 or g.207281.CDS.1586) or (g.207281.CDS.1343 or g.207281.CDS.1257 or g.207281.CDS.145 or g.207281.CDS.1574) | -
Gly-Cys ABC transporter | ATP [cytosol] + Gly-Cys [extracellular space] + H2O [cytosol] → ADP [cytosol] + Gly-Cys [cytosol] + H+ [cytosol] + phosphate [cytosol] | several | - | (g.207281.CDS.308 or g.207281.CDS.1936 or g.207281.CDS.1142 or g.207281.CDS.1818) or (g.207281.CDS.1817 or g.207281.CDS.1553) or (g.207281.CDS.1225 or g.207281.CDS.1344 or g.207281.CDS.1586 or g.207281.CDS.53) or (g.207281.CDS.1343 or g.207281.CDS.1257 or g.207281.CDS.145 or g.207281.CDS.1574) | -
Glycyl-L-glutamine transport via ABC system | ATP [cytosol] + Glycyl-L-glutamine [extracellular space] + H2O [cytosol] → ADP [cytosol] + Glycyl-L-glutamine [cytosol] + H+ [cytosol] + phosphate [cytosol] | several | - | (g.207281.CDS.1936 or g.207281.CDS.308 or g.207281.CDS.1142 or g.207281.CDS.1818) or (g.207281.CDS.1817 or g.207281.CDS.1553) or (g.207281.CDS.1344 or g.207281.CDS.1225 or g.207281.CDS.1586 or g.207281.CDS.53) or (g.207281.CDS.1257 or g.207281.CDS.145 or g.207281.CDS.1574 or g.207281.CDS.1343) | -
Glycyl-L-glutamate transport via ABC system | ATP [cytosol] + Glycyl-L-glutamate [extracellular space] + H2O [cytosol] → ADP [cytosol] + Glycyl-L-glutamate [cytosol] + H+ [cytosol] + phosphate [cytosol] | several | - | (g.207281.CDS.1936 or g.207281.CDS.308 or g.207281.CDS.1142 or g.207281.CDS.1818) or (g.207281.CDS.1817 or g.207281.CDS.1553) or (g.207281.CDS.1586 or g.207281.CDS.53 or g.207281.CDS.1344 or g.207281.CDS.1225) or (g.207281.CDS.1343 or g.207281.CDS.1257 or g.207281.CDS.1574 or g.207281.CDS.145) | -
Transport of Glycylleucine by the Apical Pept1 Amino Acid Transporters | Glycylleucine [extracellular space] + H+ [extracellular space] → Glycylleucine [cytosol] + H+ [cytosol] | several | - | (g.207281.CDS.1142 or g.207281.CDS.1818 or g.207281.CDS.308 or g.207281.CDS.1936) or (g.207281.CDS.1817 or g.207281.CDS.1553) or (g.207281.CDS.1586 or g.207281.CDS.53 or g.207281.CDS.1225 or g.207281.CDS.1344) or (g.207281.CDS.1257 or g.207281.CDS.1574 or g.207281.CDS.145 or g.207281.CDS.1343) | -
Glycyl-L-methionine transport via ABC system | ATP [cytosol] + Glycyl-L-methionine [extracellular space] + H2O [cytosol] → ADP [cytosol] + Glycyl-L-methionine [cytosol] + H+ [cytosol] + phosphate [cytosol] | several | - | (g.207281.CDS.308 or g.207281.CDS.1936 or g.207281.CDS.1142 or g.207281.CDS.1818) or (g.207281.CDS.1817 or g.207281.CDS.1553) or (g.207281.CDS.1344 or g.207281.CDS.1225 or g.207281.CDS.1586 or g.207281.CDS.53) or (g.207281.CDS.1574 or g.207281.CDS.145 or g.207281.CDS.1257 or g.207281.CDS.1343) | -
Glycyl-L-phenylalanine transport via ABC system | ATP [cytosol] + Glycylphenylalanine [extracellular space] + H2O [cytosol] → ADP [cytosol] + Glycylphenylalanine [cytosol] + H+ [cytosol] + phosphate [cytosol] | several | - | (g.207281.CDS.308 or g.207281.CDS.1936 or g.207281.CDS.1142 or g.207281.CDS.1818) or (g.207281.CDS.1553 or g.207281.CDS.1817) or (g.207281.CDS.53 or g.207281.CDS.1586 or g.207281.CDS.1344 or g.207281.CDS.1225) or (g.207281.CDS.1343 or g.207281.CDS.145 or g.207281.CDS.1574 or g.207281.CDS.1257) | -
Glycyl-L-proline transport via ABC system | ATP [cytosol] + Glycylproline [extracellular space] + H2O [cytosol] → ADP [cytosol] + Glycylproline [cytosol] + H+ [cytosol] + phosphate [cytosol] | several | - | (g.207281.CDS.1818 or g.207281.CDS.1142 or g.207281.CDS.308 or g.207281.CDS.1936) or (g.207281.CDS.1553 or g.207281.CDS.1817) or (g.207281.CDS.1225 or g.207281.CDS.1344 or g.207281.CDS.1586 or g.207281.CDS.53) or (g.207281.CDS.145 or g.207281.CDS.1574 or g.207281.CDS.1257 or g.207281.CDS.1343) | -
Glycyl-L-tyrosine transport via ABC system | ATP [cytosol] + Glycyl-L-tyrosine [extracellular space] + H2O [cytosol] → ADP [cytosol] + Glycyl-L-tyrosine [cytosol] + H+ [cytosol] + phosphate [cytosol] | several | - | (g.207281.CDS.308 or g.207281.CDS.1936 or g.207281.CDS.1818 or g.207281.CDS.1142) or (g.207281.CDS.1817 or g.207281.CDS.1553) or (g.207281.CDS.1225 or g.207281.CDS.1344 or g.207281.CDS.53 or g.207281.CDS.1586) or (g.207281.CDS.1343 or g.207281.CDS.1574 or g.207281.CDS.145 or g.207281.CDS.1257) | -
guanine transport in via proton symport | Guanine [extracellular space] + H+ [extracellular space] → Guanine [cytosol] + H+ [cytosol] | several | - | - | -
H2O Transport via Diffusion | H2O [extracellular space] ⇌ H2O [cytosol] | several | - | - | -
Heme transport via ABC system | ATP [cytosol] + H2O [cytosol] + Protoheme [extracellular space] → ADP [cytosol] + H+ [cytosol] + Protoheme [cytosol] + phosphate [cytosol] | several | 3.6.3.41 | - | -
hexanesulfonate transport via ABC system | ATP [cytosol] + H2O [cytosol] + hexanesulfonate [extracellular space] → ADP [cytosol] + H+ [cytosol] + hexanesulfonate [cytosol] + phosphate [cytosol] | several | - | g.207281.CDS.1653 and unknown genes | -
Mercury (Hg+2) ABC transporter | ATP [cytosol] + H2O [cytosol] + Hg2+ [cytosol] → ADP [cytosol] + H+ [cytosol] + Hg2+ [extracellular space] + phosphate [cytosol] | several | - | g.207281.CDS.609 or g.207281.CDS.1995 | -
L-histidine reversible transport via proton symport | H+ [extracellular space] + L-histidine [extracellular space] ⇌ H+ [cytosol] + L-histidine [cytosol] | several | - | - | -
Hypoxanthine transport irreversible | Hypoxanthine [extracellular space] → Hypoxanthine [cytosol] | several | - | g.207281.CDS.1025 | -
L-isoleucine transport via ABC system | ATP [cytosol] + H2O [cytosol] + L-isoleucine [extracellular space] → ADP [cytosol] + H+ [cytosol] + L-isoleucine [cytosol] + phosphate [cytosol] | several | - | g.207281.CDS.1561 or g.207281.CDS.1661 or g.207281.CDS.1767 or g.207281.CDS.1961 or g.207281.CDS.1989 | -
L-isoleucine reversible transport via proton symport | H+ [extracellular space] + L-isoleucine [extracellular space] ⇌ H+ [cytosol] + L-isoleucine [cytosol] | several | - | g.207281.CDS.1718 | -
isethionate transport via ABC system | ATP [cytosol] + H2O [cytosol] + Isethionic acid [extracellular space] → ADP [cytosol] + H+ [cytosol] + Isethionic acid [cytosol] + phosphate [cytosol] | several | - | g.207281.CDS.1653 and unknown genes | -
L-cysteate transport via ABC system | L-cysteate(1-) [extracellular space] + ATP [cytosol] + H2O [cytosol] → L-cysteate(1-) [cytosol] + ADP [cytosol] + H+ [cytosol] + phosphate [cytosol] | several | - | unknown genes and g.207281.CDS.1653 | -
L-leucine transport via ABC system | ATP [cytosol] + H2O [cytosol] + L-leucine [extracellular space] → ADP [cytosol] + H+ [cytosol] + L-leucine [cytosol] + phosphate [cytosol] | several | - | g.207281.CDS.1561 or g.207281.CDS.1661 or g.207281.CDS.1767 or g.207281.CDS.1961 or g.207281.CDS.1989 | -
L-leucine reversible transport via proton symport | H+ [extracellular space] + L-leucine [extracellular space] ⇌ H+ [cytosol] + L-leucine [cytosol] | several | - | g.207281.CDS.1718 | -
L-Lactate Reversible Transport via Proton Symport | H+ [extracellular space] + L-lactate [extracellular space] ⇌ H+ [cytosol] + L-lactate [cytosol] | several | - | - | -
maltohexaose transport via ABC system | ATP [cytosol] + H2O [cytosol] + Maltohexaose [extracellular space] → ADP [cytosol] + H+ [cytosol] + Maltohexaose [cytosol] + phosphate [cytosol] | several | - | g.207281.CDS.1034 or g.207281.CDS.1141 or g.207281.CDS.1939 | -
Maltotriose transport via ABC system | ATP [cytosol] + H2O [cytosol] + maltotriose [extracellular space] → ADP [cytosol] + H+ [cytosol] + maltotriose [cytosol] + phosphate [cytosol] | several | 3.6.3 | unknown gene and g.207281.CDS.1939 and g.207281.CDS.1141 and g.207281.CDS.1034 | -
maltose transport via ABC system | ATP [cytosol] + H2O [cytosol] + Maltose [extracellular space] → ADP [cytosol] + H+ [cytosol] + Maltose [cytosol] + phosphate [cytosol] | several | 3.6.3.19 | (g.207281.CDS.1777 or g.207281.CDS.465) or (g.207281.CDS.1034 and g.207281.CDS.1141 and g.207281.CDS.1939) | -
maltose transport via PEP:Pyr PTS | Maltose [extracellular space] + Phosphoenolpyruvate [cytosol] → Maltose 6-phosphate [cytosol] + Pyruvate [cytosol] | several | - | (g.207281.CDS.457 or g.207281.CDS.1609) and g.207281.CDS.109 and g.207281.CDS.977 and (g.207281.CDS.457 or g.207281.CDS.1609) | -
mannotriose transport via ABC transporter | ATP [cytosol] + H2O [cytosol] + mannotriose (beta-1,4) [extracellular space] → ADP [cytosol] + H+ [cytosol] + mannotriose (beta-1,4) [cytosol] + phosphate [cytosol] | several | - | - | -
D-mannose transport via PEP:Pyr PTS | D-Mannose [extracellular space] + Phosphoenolpyruvate [cytosol] → D-Mannose 6-phosphate [cytosol] + Pyruvate [cytosol] | several | - | (g.207281.CDS.582 or g.207281.CDS.329) or ((g.207281.CDS.36 or g.207281.CDS.1179 or g.207281.CDS.869) and g.207281.CDS.977 and (g.207281.CDS.1179 or g.207281.CDS.869 or g.207281.CDS.987) and g.207281.CDS.109 and (g.207281.CDS.869 or g.207281.CDS.1179 or g.207281.CDS.590 or g.207281.CDS.523)) | -
Melibiose transport in via symport, reversible | H+ [extracellular space] + Melibiose [extracellular space] ⇌ H+ [cytosol] + Melibiose [cytosol] | several | - | g.207281.CDS.1929 | -
L-methionyl-L-alanine transport via ABC system | ATP [cytosol] + H2O [cytosol] + L-methionyl-L-alanine [extracellular space] → ADP [cytosol] + H+ [cytosol] + L-methionyl-L-alanine [cytosol] + phosphate [cytosol] | several | - | (g.207281.CDS.1142 or g.207281.CDS.1818 or g.207281.CDS.308 or g.207281.CDS.1936) or (g.207281.CDS.1553 or g.207281.CDS.1817) or (g.207281.CDS.1344 or g.207281.CDS.1225 or g.207281.CDS.53 or g.207281.CDS.1586) or (g.207281.CDS.1343 or g.207281.CDS.1257 or g.207281.CDS.145 or g.207281.CDS.1574) | -
D-methionine transport via ABC system | ATP [cytosol] + H2O [cytosol] + D-Methionine [extracellular space] → ADP [cytosol] + H+ [cytosol] + D-Methionine [cytosol] + phosphate [cytosol] | several | - | g.207281.CDS.2171 and g.207281.CDS.2132 and unknown gene | -
L-methionine S-oxide transport via ABC system | ATP [cytosol] + H2O [cytosol] + L-Methionine Sulfoxide [extracellular space] → ADP [cytosol] + H+ [cytosol] + L-Methionine Sulfoxide [cytosol] + phosphate [cytosol] | several | - | g.207281.CDS.2132 and g.207281.CDS.2171 and unknown gene | -
L-methionine R-oxide transport via ABC system | ATP [cytosol] + H2O [cytosol] + L-methionine-R-sulfoxide [extracellular space] → ADP [cytosol] + H+ [cytosol] + L-methionine-R-sulfoxide [cytosol] + phosphate [cytosol] | several | - | g.207281.CDS.2132 and g.207281.CDS.2171 and unknown gene | -
L-methionine transport via ABC system | ATP [cytosol] + H2O [cytosol] + L-methionine [extracellular space] → ADP [cytosol] + H+ [cytosol] + L-methionine [cytosol] + phosphate [cytosol] | several | - | unknown gene and g.207281.CDS.2132 and g.207281.CDS.2171 | -
Menaquinone Secretion/ Uptake (Menaquinone 8) | Menaquinone 8 [cytosol] ⇌ Menaquinone 8 [extracellular space] | several | - | - | -
mannitol transport via PEP:Pyr PTS | D-Mannitol [extracellular space] + Phosphoenolpyruvate [cytosol] → D-Mannitol 1-phosphate [cytosol] + Pyruvate [cytosol] | several | - | unknown gene and g.207281.CDS.977 and unknown gene and g.207281.CDS.109 and unknown gene | -
manganese transport via ABC system | ATP [cytosol] + H2O [cytosol] + Mn2+ [extracellular space] → ADP [cytosol] + H+ [cytosol] + Mn2+ [cytosol] + phosphate [cytosol] | several | 3.6.3.35 | g.207281.CDS.1853 and g.207281.CDS.1733 and g.207281.CDS.1303 and g.207281.CDS.1426 | -
MOPS transport via ABC system | ATP [cytosol] + H2O [cytosol] + 3-(n-Morpholino)Propanesulfonic Acid [extracellular space] → ADP [cytosol] + H+ [cytosol] + 3-(n-Morpholino)Propanesulfonic Acid [cytosol] + phosphate [cytosol] | several | - | g.207281.CDS.1653 and unknown genes | -
methanesulfonate transport via ABC system (periplasm) | ATP [cytosol] + H2O [cytosol] + methanesulfonate [extracellular space] → ADP [cytosol] + H+ [cytosol] + methanesulfonate [cytosol] + phosphate [cytosol] | several | - | unknown gene and g.207281.CDS.1653 and unknown gene | -
Nicotinic acid transport by proton symport reversible | H+ [cytosol] + Nicotinate [cytosol] ⇌ H+ [extracellular space] + Nicotinate [extracellular space] | several | - | - | -
Transport of Ammonium ion | Ammonium [extracellular space] ⇌ Ammonium [cytosol] | several | 3.2.1.18 | - | -
nitrate transport via ABC system | ATP [cytosol] + H2O [cytosol] + Nitrate [extracellular space] → ADP [cytosol] + H+ [cytosol] + Nitrate [cytosol] + phosphate [cytosol] | several | - | g.207281.CDS.1433 | -
O2 Transport (Diffusion) | O2 [extracellular space] ⇌ O2 [cytosol] | several | - | - | -
Fatty Acid Transport via Diffusion | octadecanoate (n-C18:0) [extracellular space] ⇌ octadecanoate (n-C18:0) [cytosol] | several | - | - | -
Lead (Pb+2) ABC transporter | ATP [cytosol] + H2O [cytosol] + Lead [cytosol] → ADP [cytosol] + H+ [cytosol] + Lead [extracellular space] + phosphate [cytosol] | several | - | g.207281.CDS.1995 or g.207281.CDS.609 | -
L-phenylalanine reversible transport via proton symport | H+ [extracellular space] + L-phenylalanine [extracellular space] ⇌ H+ [cytosol] + L-phenylalanine [cytosol] | several | - | - | -
phosphate transport via ABC system | ATP [cytosol] + H2O [cytosol] + phosphate [extracellular space] → ADP [cytosol] + H+ [cytosol] + 2 phosphate [cytosol] | several | 3.6.3.27 | g.207281.CDS.1161 and g.207281.CDS.1746 and g.207281.CDS.1774 and g.207281.CDS.1293 | -
PIt7ir | 3 Sodium [extracellular space] + phosphate [extracellular space] → 3 Sodium [cytosol] + phosphate [cytosol] | several | - | g.207281.CDS.1110 | -
Pantothenate transport via ECF transporter | ATP [cytosol] + H2O [cytosol] + (R)-Pantothenate [extracellular space] → ADP [cytosol] + H+ [cytosol] + phosphate [cytosol] + (R)-Pantothenate [cytosol] | several | - | - | -
3-phenylpropionate transport via proton symport, reversible | H+ [extracellular space] + Phenylpropanoate [extracellular space] ⇌ H+ [cytosol] + Phenylpropanoate [cytosol] | several | - | g.207281.CDS.160 | -
L-Proline Reversible Transport via Proton Symport | H+ [extracellular space] + L-proline [extracellular space] ⇌ H+ [cytosol] + L-proline [cytosol] | several | - | - | -
Putrescine-ABC transport | ATP [cytosol] + H2O [cytosol] + Putrescine [extracellular space] → ADP [cytosol] + H+ [cytosol] + phosphate [cytosol] + Putrescine [cytosol] | several | 3.6.3.31 | g.207281.CDS.1874 and unknown genes and g.207281.CDS.1760 and g.207281.CDS.1572 and (g.207281.CDS.251 or g.207281.CDS.1005 or g.207281.CDS.493 or g.207281.CDS.1321) | -
Pyridoxamine transport via ECF transporter | ATP [cytosol] + H2O [cytosol] + Pyridoxamine [extracellular space] → ADP [cytosol] + H+ [cytosol] + phosphate [cytosol] + Pyridoxamine [cytosol] | several | - | - | -
Pyridoxine transport via ECF transporter | ATP [cytosol] + H2O [cytosol] + Pyridoxine [extracellular space] → ADP [cytosol] + H+ [cytosol] + phosphate [cytosol] + Pyridoxine [cytosol] | several | - | - | -
Pyridoxal transport via ECF transporter | ATP [cytosol] + H2O [cytosol] + Pyridoxal [extracellular space] → ADP [cytosol] + H+ [cytosol] + phosphate [cytosol] + Pyridoxal [cytosol] | several | - | - | -
Ubiquinone-8 uptake via ABC transporter | ATP [cytosol] + H2O [cytosol] + Ubiquinone-8 [extracellular space] → ADP [cytosol] + H+ [cytosol] + phosphate [cytosol] + Ubiquinone-8 [cytosol] | several | - | - | -
riboflavin transport in via proton symport reversible | H+ [extracellular space] + Riboflavin [extracellular space] ⇌ H+ [cytosol] + Riboflavin [cytosol] | several | - | g.207281.CDS.1174 | -
salicin transport via PEP:Pyr PTS | Phosphoenolpyruvate [cytosol] + Salicin [extracellular space] → Pyruvate [cytosol] + Salicin 6-phosphate [cytosol] | several | - | (g.207281.CDS.339 or g.207281.CDS.343) and (g.207281.CDS.339 or g.207281.CDS.343) and g.207281.CDS.977 and (g.207281.CDS.343 or g.207281.CDS.339) and g.207281.CDS.109 | -
D sorbitol transport via PEPPyr PTS | Phosphoenolpyruvate [cytosol] + D-glucitol [extracellular space] → Pyruvate [cytosol] + D-Sorbitol 6-phosphate [cytosol] | several | - | unknown genes and g.207281.CDS.109 and g.207281.CDS.977 | -
L-serine reversible transport via proton symport | H+ [extracellular space] + L-serine [extracellular space] ⇌ H+ [cytosol] + L-serine [cytosol] | several | - | - | -
Siroheme transport via ABC system | ATP [cytosol] + H2O [cytosol] + Siroheme [extracellular space] → ADP [cytosol] + H+ [cytosol] + phosphate [cytosol] + Siroheme [cytosol] | several | - | - | -
sulfate transport in via proton symport | H+ [extracellular space] + sulfate [extracellular space] ⇌ H+ [cytosol] + sulfate [cytosol] | several | - | - | -
spermidine transport via ABC system | ATP [cytosol] + H2O [cytosol] + Spermidine [extracellular space] → ADP [cytosol] + H+ [cytosol] + phosphate [cytosol] + Spermidine [cytosol] | several | 3.6.3.31 | unknown genes and g.207281.CDS.1874 and g.207281.CDS.1572 and (g.207281.CDS.1005 or g.207281.CDS.1321 or g.207281.CDS.493 or g.207281.CDS.251) and g.207281.CDS.1760 and unknown gene | -
Dopamine transport out via proton symport | H+ [cytosol] + Serotonin [cytosol] → H+ [extracellular space] + Serotonin [extracellular space] | several | - | - | -
succinate transport via proton symport | H+ [extracellular space] + Succinate [extracellular space] ⇌ H+ [cytosol] + Succinate [cytosol] | several | - | - | -
sucrose transport via PEP:Pyr PTS | Phosphoenolpyruvate [cytosol] + Sucrose [extracellular space] → Pyruvate [cytosol] + Sucrose 6-phosphate [cytosol] | several | 2.7.1.69 | g.207281.CDS.977 and g.207281.CDS.109 and (g.207281.CDS.417 or g.207281.CDS.182 or g.207281.CDS.1487 or g.207281.CDS.1602) and (g.207281.CDS.182 or g.207281.CDS.417 or g.207281.CDS.1487 or g.207281.CDS.1602) | -
sulfoacetate transport via ABC system | ATP [cytosol] + H2O [cytosol] + sulfoacetate [extracellular space] → ADP [cytosol] + H+ [cytosol] + phosphate [cytosol] + sulfoacetate [cytosol] | several | - | g.207281.CDS.1653 and unknown genes | -
taurine transport via ABC system | ATP [cytosol] + H2O [cytosol] + Taurine [extracellular space] → ADP [cytosol] + H+ [cytosol] + phosphate [cytosol] + Taurine [cytosol] | several | 3.6.3.36 | (unknown gene and g.207281.CDS.1653 and unknown gene) or g.207281.CDS.1433 | -
Thymidine Transport in via Proton Symport Reversible | H+ [extracellular space] + Thymidine [extracellular space] ⇌ H+ [cytosol] + Thymidine [cytosol] | several | - | - | -
Thiamine Transport in via Proton Antiport | H+ [cytosol] + Thiamin [extracellular space] ⇌ H+ [extracellular space] + Thiamin [cytosol] | several | - | - | -
trehalose transport via PEP:Pyr PTS | Phosphoenolpyruvate [cytosol] + Trehalose [extracellular space] → Pyruvate [cytosol] + alpha,alpha-Trehalose 6-phosphate [cytosol] | several | 2.7.1.69 | g.207281.CDS.977 and unknown genes and g.207281.CDS.109 | -
L-tryptophan reversible transport via proton symport | H+ [extracellular space] + L-tryptophan [extracellular space] ⇌ H+ [cytosol] + L-tryptophan [cytosol] | several | - | - | -
Tryptamine transport out via proton symport | H+ [cytosol] + Tryptamine [cytosol] → H+ [extracellular space] + Tryptamine [extracellular space] | several | - | - | -
L-tyrosine reversible transport via proton symport | H+ [extracellular space] + L-tyrosine [extracellular space] ⇌ H+ [cytosol] + L-tyrosine [cytosol] | several | - | - | -
uracil transport in via proton symport | H+ [extracellular space] + uracil [extracellular space] → H+ [cytosol] + uracil [cytosol] | several | - | g.207281.CDS.1125 | -
L-valine transport via ABC system | ATP [cytosol] + H2O [cytosol] + L-valine [extracellular space] → ADP [cytosol] + H+ [cytosol] + phosphate [cytosol] + L-valine [cytosol] | several | - | g.207281.CDS.1561 or g.207281.CDS.1661 or g.207281.CDS.1767 or g.207281.CDS.1961 or g.207281.CDS.1989 | -
L-valine reversible transport via proton symport | H+ [extracellular space] + L-valine [extracellular space] ⇌ H+ [cytosol] + L-valine [cytosol] | several | - | g.207281.CDS.1718 | -
zinc transport via ABC system | ATP [cytosol] + H2O [cytosol] + Zinc [extracellular space] → ADP [cytosol] + H+ [cytosol] + phosphate [cytosol] + Zinc [cytosol] | several | 3.6.3.5 | g.207281.CDS.1937 and g.207281.CDS.1335 and g.207281.CDS.1103 | -
Major Facilitator(MFS) TCDB:2.A.1.14.6 | Chloride [extracellular space] ⇌ Chloride [cytosol] | several | - | - | -
Copper transport via ABC system | ATP [cytosol] + Cu2+ [extracellular space] + H2O [cytosol] → ADP [cytosol] + Cu2+ [cytosol] + H+ [cytosol] + phosphate [cytosol] | several | 3.6.3.4 | g.207281.CDS.1995 or g.207281.CDS.609 | -
Copper export via ATPase | ATP [cytosol] + Cu2+ [cytosol] + H2O [cytosol] → ADP [cytosol] + Cu2+ [extracellular space] + H+ [cytosol] + phosphate [cytosol] | several | 3.6.3, 3.6.3.4 | g.207281.CDS.1995 or g.207281.CDS.609 | -
potassium transport via uniport reversible (facilitated diffusion) | potassium [extracellular space] ⇌ potassium [cytosol] | several | - | - | -
potassium proton antiporter irreversible | H+ [extracellular space] + potassium [cytosol] → H+ [cytosol] + potassium [extracellular space] | several | - | g.207281.CDS.2056 or g.207281.CDS.2051 | -
magnesium transport via ABC system | ATP [cytosol] + H2O [cytosol] + magnesium [extracellular space] → ADP [cytosol] + H+ [cytosol] + magnesium [cytosol] + phosphate [cytosol] | several | 3.6.3.2 | - | -
magnesium transport in/out via permease (no H+) | magnesium [cytosol] ⇌ magnesium [extracellular space] | several | - | g.207281.CDS.1415 | -
D-ribose transport out via ABC system | ATP [cytosol] + H2O [cytosol] + D-ribose [cytosol] → ADP [cytosol] + H+ [cytosol] + phosphate [cytosol] + D-ribose [extracellular space] | several | - | g.207281.CDS.1305 and unknown genes and (g.207281.CDS.1003 or g.207281.CDS.932) | -
D-ribose transport via ABC system | ATP [cytosol] + H2O [cytosol] + D-ribose [extracellular space] → ADP [cytosol] + H+ [cytosol] + phosphate [cytosol] + D-ribose [cytosol] | several | 3.6.3.17 | (g.207281.CDS.1003 or g.207281.CDS.932) and unknown genes and g.207281.CDS.1305 | -